A KEGG organism pathway
Organism: Corynebacterium renale (Prokaryotes > Bacteria > Actinomycetota > Corynebacterium)
Projected from a reference pathway through KEGG orthologs, so not all of it need apply to this organism.

## Reactions
- Propenoyl-CoA <=> 3-Hydroxypropionyl-CoA. 3-Hydroxypropionyl-CoA <=> Propenoyl-CoA + H2O (R03045, EC 4.2.1.17). Catalysed by enoyl-CoA hydratase: echA1 (NCTC7448_01569).
- beta-Alanine => Pantothenate. ATP + (R)-Pantoate + beta-Alanine <=> AMP + Diphosphate + Pantothenate (R02473, EC 6.3.2.1). Catalysed by pantoate--beta-alanine ligase: panC_1 (NCTC7448_00448), panC_2 (NCTC7448_01017).

This pathway is beta-Alanine metabolism - Corynebacterium renale.
KEGG pathway crl00410
Class: Metabolism > Metabolism of other amino acids
